L-threonine biosynthesis in Isosphaera pallida ATCC 43644

Class: Amino-acid biosynthesis. Proteins placed by automatic annotation (unreviewed entries).

Sub-pathway: L-threonine from L-aspartate
Step 1 of 5: aspartate kinase (EC 2.7.2.4). Genes: Isop_0584 (E8R059)
  L-aspartate + ATP = 4-phospho-L-aspartate + ADP [RHEA:23776]
Step 2 of 5: aspartate-semialdehyde dehydrogenase (EC 1.2.1.11). Genes: asd (Isop_0149, E8R651)
  L-aspartate 4-semialdehyde + phosphate + NADP(+) = 4-phospho-L-aspartate + NADPH + H(+) [RHEA:24284]
Step 3 of 5: homoserine dehydrogenase (EC 1.1.1.3). Genes: Isop_0683 (E8R168)
  L-homoserine + NADP(+) = L-aspartate 4-semialdehyde + NADPH + H(+) [RHEA:15761]
